Carbamoyl phosphate degradation in Christensenella minuta

Class: Metabolic intermediate metabolism. Proteins placed by automatic annotation (unreviewed entries).

Sub-pathway: CO(2) and NH(3) from carbamoyl phosphate
Step 1 of 1: carbamate kinase (EC 2.7.2.2). Genes: HMPREF3293_01189 (A0A136Q5F8)
  hydrogencarbonate + NH4(+) + ATP = carbamoyl phosphate + ADP + H2O + H(+) [RHEA:10152]
